Organism: Aquihabitans G128, genome GCF_019048865.1 (Actinomycetota); 7 of 10 orthologous groups of one pathway present.

- ThrA, Homoserine dehydrogenase (COG0460; EC 1.1.1.3): KSP35_RS10610 (WP_217001623.1, 438 aa)
  (1) L-homoserine + NAD(+) = L-aspartate 4-semialdehyde + NADH + H(+). (2) L-homoserine + NADP(+) = L-aspartate 4-semialdehyde + NADPH + H(+)
- MetC, Cystathionine gamma-synthase (COG0626; EC 2.5.1.48): KSP35_RS01705 (WP_216998522.1, 406 aa), KSP35_RS11120 (WP_254127134.1, 336 aa)
  O-succinyl-L-homoserine + L-cysteine = L,L-cystathionine + succinate + H(+)
- MET2, Homoserine O-acetyltransferase (COG2021; EC 2.3.1.31): KSP35_RS01700 (WP_216998521.1, 410 aa)
  L-homoserine + acetyl-CoA = O-acetyl-L-homoserine + CoA
- MET17, O-acetylhomoserine sulfhydrylase (COG2873; EC 2.5.1.49): KSP35_RS10070 (WP_217001428.1, 437 aa)
  O-acetyl-L-homoserine + methanethiol = L-methionine + acetate + H(+)
- MetH1, Methionine synthase I (cobalamin-dependent), methyltransferase domain (COG0646; EC 2.1.1.13): KSP35_RS00405 (WP_216998285.1, 1173 aa)
  (6S)-5-methyl-5,6,7,8-tetrahydrofolate + L-homocysteine = (6S)-5,6,7,8-tetrahydrofolate + L-methionine
- MetH2, Methionine synthase I, cobalamin-binding domain (COG1410; EC 2.1.1.13): KSP35_RS00405 (WP_216998285.1, 1173 aa)
  (6S)-5-methyl-5,6,7,8-tetrahydrofolate + L-homocysteine = (6S)-5,6,7,8-tetrahydrofolate + L-methionine
- MetK, S-adenosylmethionine synthetase (COG0192; EC 2.5.1.6): KSP35_RS03400 (WP_216998939.1, 397 aa)
  L-methionine + ATP + H2O = S-adenosyl-L-methionine + phosphate + diphosphate
Not found in this genome: MetA (COG1897), MetE (COG0620), MetK2 (COG1812)

Pathway or system: Methionine biosynthesis.
